Glycine biosynthesis in Glycocaulis alkaliphilus

Class: Amino-acid biosynthesis. Proteins placed by automatic annotation (unreviewed entries).

Sub-pathway: glycine from L-serine
Step 1 of 1: glycine hydroxymethyltransferase (EC 2.1.2.1). Genes: glyA (X907_1668, A0A3T0EA58)
  (6R)-5,10-methylene-5,6,7,8-tetrahydrofolate + glycine + H2O = (6S)-5,6,7,8-tetrahydrofolate + L-serine [RHEA:15481]
